A KEGG organism pathway
Organism: Eptesicus fuscus (big brown bat) (Eukaryotes > Animals > Mammals > Chiroptera)
The steps and any description are KEGG's general ones. This genome's genes are matched to them by orthology.

[Reactions]
1-Methylxanthine => 1-Methyluric acid. 1-Methylxanthine + H2O + Oxygen <=> 1-Methyluric acid + Hydrogen peroxide (R07942, EC 1.17.3.2). Catalysed by xanthine dehydrogenase/oxidase: XDH (103283135).
1,3,7-Trimethyluric acid => 3,6,8-Trimethylallantoin. 1,3,7-Trimethyluric acid + Oxygen + 2 H2O <=> 3,6,8-Trimethylallantoin + CO2 + Hydrogen peroxide (R07981, EC 1.7.3.3). Catalysed by urate oxidase: 103284273.
1,7-Dimethylxanthine <=> 5-Acetylamino-6-formylamino-3-methyluracil (R07940, EC 2.3.1.5). Catalysed by arylamine N-acetyltransferase: 103288199, 103288200.
1,7-Dimethylxanthine => 1,7-Dimethyluric acid. 1,7-Dimethylxanthine + Oxygen + H2O <=> 1,7-Dimethyluric acid + Hydrogen peroxide (R07977, EC 1.17.3.2). Catalysed by xanthine dehydrogenase/oxidase: XDH.
Theobromine => 3,7-Dimethyluric acid. Theobromine + H2O + Oxygen <=> 3,7-Dimethyluric acid + Hydrogen peroxide (R07978, EC 1.17.3.2). Catalysed by xanthine dehydrogenase/oxidase: XDH.
7-Methylxanthine => 7-Methyluric acid. 7-Methylxanthine + Oxygen + H2O <=> 7-Methyluric acid + Hydrogen peroxide (R07979, EC 1.17.3.2). Catalysed by xanthine dehydrogenase/oxidase: XDH.

This pathway is Caffeine metabolism - Eptesicus fuscus (big brown bat).
KEGG pathway efus00232
Class: Metabolism > Biosynthesis of other secondary metabolites
